(R)-pantothenate biosynthesis in Sistotremastrum niveocremeum HHB9708

Class: Cofactor biosynthesis. Proteins placed by automatic annotation (unreviewed entries).

Sub-pathway: (R)-pantoate from 3-methyl-2-oxobutanoate
Step 1 of 2: 3-methyl-2-oxobutanoate hydroxymethyltransferase (EC 2.1.2.11). Genes: SISNIDRAFT_480107 (A0A164NJK6)
  (6R)-5,10-methylene-5,6,7,8-tetrahydrofolate + 3-methyl-2-oxobutanoate + H2O = 2-dehydropantoate + (6S)-5,6,7,8-tetrahydrofolate [RHEA:11824]

Sub-pathway: (R)-pantothenate from (R)-pantoate and beta-alanine
Step 1 of 1: pantoate--beta-alanine ligase (AMP-forming) (EC 6.3.2.1). Genes: SISNIDRAFT_439435 (A0A164W1U9)
  (R)-pantoate + beta-alanine + ATP = (R)-pantothenate + AMP + diphosphate + H(+) [RHEA:10912]
